NAD biosynthesis in Muriicola soli MMS17-SY002

Genome GCF_004139715.1 (Bacteroidota); 3 of 9 orthologous groups present.

- NadE, NAD+ synthase (COG0171; EC 6.3.1.5): EQY75_RS01950 (WP_129602385.1, 266 aa), EQY75_RS04595 (WP_129603286.1, 326 aa)
- PncC, Nicotinamide mononucleotide deamidase (COG1546; EC 3.5.1.42): EQY75_RS02985 (WP_129602754.1, 415 aa)
- NadR3, Ribosylnicotinamide kinase (COG3172; EC 2.7.1.22): EQY75_RS11730 (WP_129606085.1, 188 aa)
Not found in this genome: NadB (COG0029), NadA (COG0379), NadC (COG0157), PncB (COG1488), NadD (COG1057), NadR (COG1056)
